# OBART01G37610 targets

Organism: Oryza barthii
Source: PlantRegMap
Method: promoter scan with the factor's binding motif, no further support

Genes with the motif in their promoter (1474):
EPlOBAG00000001932, OBART04G21090, OBART06G26340, OBART03G16310, OBART02G12230, OBART01G23540, OBART03G33520, EPlOBAG00000001137, EPlOBAG00000001259, OBART11G02950, OBART07G06880, OBART08G15520, OBART05G23120, OBART03G13030, OBART02G18950, OBART08G17310, OBART02G26570, OBART02G32150, OBART02G25820, OBART05G13210, OBART12G09770, OBART04G17150, OBART01G17580, OBART01G15180, OBART07G16070,
OBART12G06240, OBART01G02260, OBART06G27300, OBART01G10880, OBART03G21400, OBART02G18360, OBART12G16470, OBART07G09540, OBART02G05270, OBART03G16160, OBART11G00400, OBART04G16410, OBART01G13800, OBART05G04690, OBART01G17260, OBART07G14710, EPlOBAG00000000678, OBART09G00140, OBART04G06670, OBART05G05990, OBART12G18640, OBART01G25240, OBART02G04480, OBART11G14510, OBART11G04460,
EPlOBAG00000002813, OBART03G14640, OBART03G19340, OBART06G24470, OBART01G15980, OBART06G09780, OBART01G01070, OBART03G19200, OBART07G01790, OBART08G15290, OBART01G16950, OBART08G20730, OBART05G16420, OBART12G16430, OBART06G00130, OBART03G10810, OBART03G03660, OBART09G09400, OBART02G36030, OBART01G22670, EPlOBAG00000001091, OBART02G37820, OBART11G01040, EPlOBAG00000001029, OBART08G13610,
OBART08G07140, OBART10G17650, OBART03G17880, OBART08G22260, OBART04G03110, OBART05G11300, OBART03G17740, EPlOBAG00000001223, OBART07G06420, OBART04G04180, OBART10G18710, OBART03G25700, OBART06G06610, OBART01G30360, OBART03G23310, EPlOBAG00000002114, OBART12G15440, OBART06G21600, OBART01G14180, OBART11G14760, OBART02G16090, EPlOBAG00000000393, OBART09G16510, OBART07G20400, OBART04G11520,
OBART03G04010, OBART12G18090, OBART08G23060, OBART05G04400, OBART09G03100, EPlOBAG00000000033, OBART03G10010, OBART06G24480, OBART05G28210, OBART06G00160, OBART09G00700, OBART03G26350, OBART02G27360, OBART11G07750, OBART03G23000, OBART05G06070, OBART06G18730, OBART07G12770, OBART01G11520, EPlOBAG00000002469, OBART05G11990, OBART11G06980, OBART05G20050, OBART04G19130, OBART04G06540,
OBART11G12500, OBART11G16580, OBART02G23900, OBART04G23520, OBART03G08890, OBART08G14990, OBART01G28960, OBART09G05040, OBART02G32620, OBART02G11970, OBART12G07470, OBART03G18060, OBART09G12060, OBART06G08060, OBART02G36980, OBART07G21640, OBART02G24250, OBART09G01880, OBART11G13610, OBART12G07340, OBART04G22970, OBART10G02800, OBART02G37250, OBART12G19110, OBART05G17340,
OBART01G29920, OBART08G14800, OBART05G02400, OBART06G11450, OBART03G31130, OBART06G15340, OBART12G08590, OBART10G08510, OBART06G08610, OBART12G10620, OBART03G40250, OBART01G03930, OBART06G00210, OBART03G12780, OBART12G11140, OBART02G19340, OBART03G12240, OBART01G17250, OBART04G08170, OBART06G01030, EPlOBAG00000001211, OBART04G06030, OBART01G12620, OBART03G14410, OBART06G07940,
OBART10G09100, OBART08G01730, OBART04G15680, OBART02G08020, OBART12G11290, EPlOBAG00000002706, OBART03G20760, OBART12G13500, OBART05G09980, OBART07G13930, OBART05G17810, OBART08G03110, OBART05G25430, OBART03G20350, EPlOBAG00000001196, OBART02G38530, OBART04G18900, OBART09G01140, OBART01G01600, OBART06G15070, OBART07G26620, OBART10G15190, OBART06G14460, OBART01G30510, OBART01G22820,
OBART07G21530, OBART05G07330, OBART07G26910, EPlOBAG00000001251, OBART12G13080, OBART07G19210, OBART03G34120, OBART02G07850, OBART08G14190, OBART02G06110, OBART03G37430, OBART04G04260, OBART03G28210, OBART01G02670, OBART02G06920, OBART07G11840, OBART10G19120, OBART08G21040, OBART03G37630, OBART09G07400, OBART02G17520, OBART01G26980, OBART11G05210, OBART12G14160, OBART01G37230,
OBART07G26550, OBART10G06170, OBART08G11430, OBART04G10410, OBART05G28100, OBART11G12060, OBART12G09740, OBART08G02560, OBART01G33080, OBART04G26380, OBART06G19270, OBART06G22400, OBART04G01720, OBART09G11890, OBART06G15590, OBART11G23000, OBART12G13280, OBART02G12320, OBART02G22380, OBART11G09670, EPlOBAG00000001127, EPlOBAG00000000949, OBART02G02120, OBART10G08650, OBART08G13390,
OBART03G20290, OBART03G00240, OBART05G09290, OBART05G12800, OBART11G13790, OBART07G23020, OBART06G13430, OBART10G06550, OBART08G18900, EPlOBAG00000002113, OBART05G07080, OBART12G06920, OBART06G24630, OBART02G01450, OBART02G13000, EPlOBAG00000002521, OBART09G14820, EPlOBAG00000001534, OBART06G07840, OBART11G03340, OBART06G25890, OBART03G20380, OBART02G18110, OBART06G06500, OBART07G14430,
OBART08G19300, OBART10G04370, OBART04G27790, OBART03G18180, OBART10G14540, OBART04G15030, OBART11G12830, EPlOBAG00000001417, OBART03G04250, OBART05G10830, OBART02G21090, OBART07G13160, OBART10G07570, OBART11G07880, OBART04G10280, OBART11G23600, OBART07G26220, OBART06G08770, OBART07G25740, EPlOBAG00000000169, OBART03G30040, OBART01G23280, OBART11G14650, OBART01G10760, OBART03G04140,
OBART10G09740, OBART07G26950, OBART04G26820, OBART07G04570, OBART04G12800, OBART02G03380, OBART06G16000, OBART06G17940, OBART01G31700, OBART09G03540, OBART01G04340, EPlOBAG00000000957, OBART03G36990, OBART03G02950, OBART03G23180, EPlOBAG00000002495, OBART11G14950, OBART11G20050, OBART09G06870, OBART05G01480, OBART12G11030, EPlOBAG00000000792, OBART07G08240, OBART03G41540, OBART03G19860,
OBART09G01510, OBART09G04630, OBART06G11280, OBART10G03360, PFP-ALPHA, OBART03G16470, EPlOBAG00000001027, OBART07G06430, OBART03G11270, EPlOBAG00000000676, OBART04G06450, OBART02G25900, OBART04G21290, OBART02G01640, OBART01G09770, OBART01G41060, OBART02G01520, OBART05G07850, OBART04G30330, OBART01G43150, OBART06G05690, OBART03G13450, OBART01G16520, OBART08G14890, OBART02G31180,
OBART07G01780, OBART05G17790, OBART02G05210, OBART07G25530, OBART05G28000, OBART03G38350, OBART07G06820, OBART11G23870, OBART10G13490, OBART12G07250, OBART06G08430, EPlOBAG00000001354, OBART01G19180, EPlOBAG00000001053, EPlOBAG00000001028, EPlOBAG00000001184, OBART01G13520, OBART01G33610, OBART07G17810, OBART02G05920, OBART04G12740, OBART05G28260, OBART08G02280, OBART01G38930, OBART07G11820,
OBART12G08810, OBART07G08210, OBART08G01710, OBART10G19880, OBART07G02180, OBART12G16380, OBART06G12260, OBART10G09120, OBART10G00210, OBART02G00860, EPlOBAG00000001215, OBART06G22390, OBART07G19270, OBART08G08180, OBART01G42880, OBART08G04250, OBART01G32970, OBART01G28140, OBART05G01210, OBART03G24170, OBART02G12030, EPlOBAG00000002193, EPlOBAG00000001430, EPlOBAG00000000112, OBART01G24500,
OBART11G03740, OBART03G23760, OBART07G24970, OBART08G13040, OBART11G19480, OBART06G28220, OBART11G14820, OBART11G02940, OBART04G00290, OBART11G16130, OBART01G12890, OBART07G18900, OBART05G03110, OBART02G31130, OBART03G10430, OBART08G04260, OBART10G03130, OBART02G12670, OBART05G08740, OBART03G26720, OBART04G29320, OBART04G14350, OBART10G09640, OBART04G05830, OBART09G08460,
EPlOBAG00000002438, OBART12G12950, OBART08G16430, OBART11G16070, OBART12G06450, OBART09G20540, OBART08G07970, OBART03G24610, OBART04G21080, EPlOBAG00000001164, OBART07G14930, OBART05G02550, OBART10G09250, OBART01G17970, OBART11G14390, OBART06G23060, OBART04G12750, OBART06G24700, OBART12G13270, OBART03G22380, OBART06G07110, OBART05G27620, OBART12G15080, OBART08G22360, OBART03G30930,
OBART12G16650, EPlOBAG00000001047, OBART05G12080, OBART02G03800, OBART04G00860, OBART06G14150, OBART11G15230, OBART09G10030, OBART12G10010, OBART12G12240, OBART12G19680, OBART03G23960, OBART05G00430, OBART09G15170, OBART01G44040, OBART11G10740, EPlOBAG00000000431, OBART05G07350, OBART06G20470, OBART11G04910, OBART01G33640, OBART01G16020, OBART03G08560, OBART07G15000, EPlOBAG00000001104,
OBART01G23340, OBART10G04930, OBART05G02170, OBART02G35610, OBART08G18690, OBART08G23130, OBART08G02530, OBART10G07860, EPlOBAG00000000159, OBART11G04490, EPlOBAG00000001409, OBART12G20060, OBART11G17640, EPlOBAG00000001183, OBART11G09330, OBART11G12280, OBART06G14890, OBART03G10120, EPlOBAG00000001402, OBART09G06310, EPlOBAG00000000996, OBART02G37640, OBART12G15920, OBART12G12610, OBART02G09490,
EPlOBAG00000001934, OBART02G02180, OBART12G11840, OBART02G34000, OBART09G11910, EPlOBAG00000001083, OBART05G14000, OBART01G32780, OBART01G09270, OBART06G23850, OBART08G02670, OBART08G23310, OBART09G11010, OBART05G24910, OBART09G14600, OBART01G11340, OBART07G14390, OBART10G06930, OBART01G10060, OBART01G05930, OBART05G21860, OBART01G18330, OBART08G01260, OBART11G05320, OBART01G16450,
OBART01G42320, OBART08G03780, OBART01G14260, OBART12G11260, EPlOBAG00000001018, OBART01G07660, OBART02G25470, OBART03G29550, OBART05G13310, OBART10G09180, OBART03G23140, OBART08G18430, OBART07G08850, OBART12G12810, OBART08G18420, OBART06G07910, OBART07G10080, EPlOBAG00000001023, OBART05G25920, OBART04G00350, OBART11G19840, OBART01G34270, OBART06G16310, OBART03G00490, OBART08G13420,
OBART03G16910, OBART03G03370, OBART02G10760, OBART01G35070, OBART12G16760, OBART05G10890, OBART07G04320, OBART10G04460, OBART08G00870, EPlOBAG00000001647, OBART04G24720, OBART06G28020, OBART11G05510, OBART11G14570, EPlOBAG00000001979, OBART09G02770, OBART09G05020, OBART04G08080, OBART10G18600, OBART08G21360, OBART03G02120, OBART07G07210, OBART06G12220, OBART01G37120, OBART02G32330,
OBART10G06700, OBART02G37980, OBART07G22390, OBART10G05570, OBART08G08770, OBART03G24560, EPlOBAG00000001117, OBART12G16340, OBART03G25810, OBART11G05940, OBART03G25320, OBART01G37560, OBART08G13240, OBART07G17400, OBART03G05520, OBART11G07840, OBART04G13690, OBART11G20820, OBART11G08420, OBART11G12440, OBART08G10750, OBART07G10680, OBART02G25260, OBART11G15210, OBART02G18210,
OBART10G19630, OBART01G21780, OBART05G03290, OBART01G43180, OBART04G01220, OBART02G12520, OBART01G03650, OBART05G05980, OBART02G32570, OBART02G06140, EPlOBAG00000002273, OBART01G00040, OBART06G15990, OBART08G04970, OBART09G20530, OBART05G00380, OBART09G02730, OBART04G15730, OBART01G00960, OBART05G08310, OBART02G06220, OBART04G19690, OBART06G28050, OBART01G15200, OBART09G00630,
OBART08G23120, OBART08G19790, OBART01G14410, OBART04G13090, OBART08G05600, EPlOBAG00000001190, OBART05G05750, OBART11G12010, OBART01G33370, OBART04G20170, OBART05G22550, OBART10G12200, OBART11G09660, OBART05G28140, OBART01G09160, OBART06G22060, OBART10G19310, OBART03G16130, OBART01G35500, EPlOBAG00000001510, OBART03G20010, OBART01G41480, OBART10G00300, OBART12G08520, OBART10G08350,
OBART01G42000, OBART11G08550, OBART11G09600, OBART01G23970, OBART10G18860, OBART06G22930, EPlOBAG00000002518, OBART03G21260, EPlOBAG00000001010, OBART03G34780, OBART03G07000, OBART01G26750, OBART07G09100, OBART01G13870, OBART01G05190, OBART05G00410, EPlOBAG00000001229, OBART11G23030, EPlOBAG00000000944, EPlOBAG00000001062, OBART06G24070, OBART01G29650, OBART09G10230, EPlOBAG00000000756, OBART01G01120,
OBART09G11350, OBART02G26680, OBART02G12920, OBART12G16350, OBART05G25880, OBART08G05630, OBART11G20320, OBART06G03920, EPlOBAG00000002134, OBART07G03170, OBART10G15140, OBART03G04420, OBART12G04780, OBART01G41150, OBART09G16970, OBART03G07790, OBART11G05150, OBART03G10340, OBART10G04680, OBART02G24480, OBART02G19880, OBART03G21290, OBART02G37830, OBART06G21770, OBART06G07730,
OBART02G01480, OBART03G13920, OBART02G14690, OBART09G02340, OBART02G06180, OBART12G02670, OBART09G03780, OBART11G07240, OBART03G19710, OBART10G05660, OBART01G10460, OBART03G26590, OBART03G11100, OBART09G00300, OBART04G09320, OBART06G23970, OBART02G08030, OBART07G07620, EPlOBAG00000002761, OBART01G40500, OBART05G28200, OBART03G35290, EPlOBAG00000002281, OBART03G13940, OBART11G19780,
OBART08G15530, OBART01G31800, OBART05G08940, OBART09G12820, EPlOBAG00000001073, OBART03G23840, EPlOBAG00000002399, OBART05G06630, OBART03G19630, OBART03G15560, OBART07G07430, OBART02G26490, OBART04G02760, OBART02G00220, OBART12G04710, OBART05G18570, OBART12G16440, OBART12G15810, EPlOBAG00000001450, EPlOBAG00000000116, OBART05G16480, OBART03G21650, OBART04G17420, OBART08G08870, OBART06G17200,
OBART11G04550, OBART03G35710, OBART02G05240, OBART10G11240, OBART01G09390, OBART08G04240, OBART02G22790, OBART12G08790, OBART11G07850, OBART01G10660, OBART07G10280, OBART11G04710, EPlOBAG00000001126, OBART11G15290, OBART02G13090, OBART08G13250, OBART09G05890, OBART02G37950, OBART11G21340, OBART08G16390, OBART08G15120, OBART02G37060, OBART07G09830, OBART04G21590, OBART11G12580,
OBART12G12060, OBART06G03480, OBART02G21850, OBART07G00520, OBART06G08040, OBART10G15130, OBART09G18380, OBART08G09030, OBART02G27380, OBART07G20270, EPlOBAG00000001927, OBART09G11980, OBART12G10280, OBART06G08740, OBART01G37160, OBART10G04510, OBART10G08980, OBART11G15790, OBART05G27310, OBART01G43880, OBART04G07370, OBART06G19830, OBART01G20450, OBART05G09240, OBART05G19140,
OBART08G15010, OBART01G14470, OBART06G08900, OBART06G27050, OBART06G18320, OBART04G24120, OBART01G43300, OBART09G02030, OBART01G25070, OBART06G06880, OBART03G40850, OBART02G12550, OBART01G37440, OBART10G17100, OBART07G08160, OBART07G10070, OBART11G14630, OBART12G07570, OBART04G08610, OBART05G06610, OBART03G32020, OBART02G00950, OBART08G03470, OBART08G21830, OBART12G17580,
OBART08G18150, OBART01G35030, OBART01G15400, OBART01G00990, OBART09G15660, OBART03G25050, OBART01G29660, OBART05G03860, OBART05G00660, EPlOBAG00000000939, OBART10G02400, OBART05G24870, EPlOBAG00000000182, OBART11G15390, OBART12G14130, OBART08G20230, OBART02G30970, OBART03G06040, OBART08G03330, OBART12G16980, OBART07G15440, OBART11G12620, OBART10G03590, OBART12G17500, OBART06G14090,
OBART06G08350, EPlOBAG00000001161, EPlOBAG00000002760, OBART05G10310, OBART06G20670, OBART04G08010, EPlOBAG00000000430, OBART05G22260, EPlOBAG00000001050, OBART03G30780, OBART07G24890, OBART06G08340, OBART04G02850, OBART08G14960, OBART11G13250, OBART08G00090, OBART04G04740, OBART07G01540, OBART03G26520, EPlOBAG00000000804, OBART07G00810, OBART01G23690, OBART10G00240, OBART11G15350, OBART01G34010,
OBART02G23760, OBART02G08310, OBART11G22370, OBART03G24760, OBART01G43910, OBART05G02960, OBART05G00390, OBART11G23510, OBART11G05140, OBART11G10440, OBART06G14980, OBART01G10590, OBART04G12240, EPlOBAG00000002612, OBART08G15850, OBART11G07810, OBART05G04570, OBART02G18690, OBART04G27080, OBART02G38160, OBART08G14510, OBART01G05100, OBART10G10210, OBART05G09630, OBART01G35660,
OBART11G06430, OBART02G11770, OBART12G05630, OBART01G24780, OBART07G03680, OBART04G18360, OBART10G09190, OBART06G08790, OBART05G08130, OBART04G22120, OBART11G11970, OBART02G19160, EPlOBAG00000000454, OBART04G22090, OBART05G08960, OBART07G16620, OBART09G09340, OBART08G12010, OBART12G17720, OBART03G41140, OBART08G06650, OBART11G05170, OBART12G14400, OBART08G21230, OBART03G10220,
OBART12G14050, OBART02G14550, OBART12G06330, EPlOBAG00000001001, OBART07G11180, OBART05G01640, OBART06G18870, OBART01G25130, EPlOBAG00000001119, OBART11G21040, OBART12G07790, OBART05G22800, OBART09G14790, OBART03G20680, OBART04G13780, EPlOBAG00000000526, OBART12G12890, OBART04G23630, OBART07G00910, OBART05G14870, OBART08G12660, OBART05G16050, OBART01G00550, EPlOBAG00000002300, EPlOBAG00000000440,
OBART10G08620, OBART04G02170, EPlOBAG00000001219, OBART05G22970, OBART05G08010, OBART06G14670, EPlOBAG00000001224, OBART07G14370, OBART09G16790, OBART12G08490, OBART03G38430, OBART05G01810, OBART10G09970, OBART02G27100, OBART07G08830, OBART07G09790, OBART03G30990, OBART07G20970, EPlOBAG00000001046, OBART09G15230, OBART01G30890, OBART11G08170, OBART06G11440, OBART04G30400, OBART12G05960,
OBART12G04390, OBART01G29470, OBART04G02130, OBART09G03690, OBART11G20410, OBART12G05560, OBART11G12990, OBART06G08660, OBART04G03050, OBART06G00170, OBART11G18040, OBART09G02820, OBART07G09030, OBART05G22950, OBART01G26940, OBART02G36290, OBART08G16610, OBART07G21710, OBART11G21190, OBART07G01930, OBART05G07560, OBART05G03610, OBART11G17760, PFK, OBART02G09850,
OBART02G30250, OBART01G33380, OBART06G06330, OBART08G06890, OBART01G45030, OBART02G07270, OBART03G34340, OBART09G19700, OBART06G00520, OBART03G09970, EPlOBAG00000001004, OBART01G33650, OBART01G08410, OBART05G17330, OBART01G09320, OBART01G14490, EPlOBAG00000000959, OBART10G11620, OBART05G16730, OBART02G25240, OBART05G13410, OBART08G13860, EPlOBAG00000000967, OBART01G37220, OBART04G24250,
OBART09G12640, EPlOBAG00000000956, OBART01G20730, EPlOBAG00000002275, EPlOBAG00000000800, OBART12G13860, OBART12G08910, OBART01G20660, OBART01G38170, EPlOBAG00000001175, OBART11G21420, OBART04G28450, OBART03G37570, OBART10G10690, OBART12G10750, OBART01G26960, OBART06G03510, OBART06G21310, OBART11G05000, OBART04G14090, OBART06G17520, OBART11G17810, OBART03G39860, OBART09G20030, OBART12G14030,
OBART06G08680, OBART01G02150, OBART07G04520, OBART06G11690, OBART03G10600, OBART03G23260, OBART07G23230, OBART12G17160, EPlOBAG00000002538, OBART10G01220, OBART07G13460, OBART11G06190, OBART08G12980, OBART10G10430, OBART01G45560, OBART09G09730, OBART09G00180, OBART01G30460, OBART10G12800, OBART10G00460, OBART07G08820, OBART02G27230, EPlOBAG00000002317, OBART10G18040, OBART02G25560,
OBART01G08680, OBART04G08120, OBART08G08570, OBART06G08550, OBART12G10510, OBART01G16410, OBART07G15370, OBART03G31700, OBART08G12040, OBART02G34530, EPlOBAG00000001453, EPlOBAG00000002772, OBART03G15080, OBART10G19910, OBART01G11020, EPlOBAG00000001072, OBART01G32690, OBART12G15130, OBART02G14110, OBART09G12360, OBART03G02700, OBART08G02620, OBART10G01810, OBART02G04270, OBART05G21240,
EPlOBAG00000001066, OBART08G13360, OBART04G04070, EPlOBAG00000001138, OBART10G04630, OBART08G04880, OBART02G14790, OBART01G34440, OBART06G25480, OBART11G20240, OBART01G04880, OBART08G23620, OBART07G10580, OBART12G15910, OBART11G00160, OBART06G10890, OBART01G25030, OBART08G08030, OBART04G09870, OBART02G37460, OBART07G11550, OBART01G06940, OBART07G21300, OBART11G02080, OBART03G03260,
OBART03G29160, OBART01G15060, OBART09G05660, OBART07G06620, OBART12G14360, OBART11G20190, OBARTa0036G18.4, OBART06G00700, OBART04G29970, OBART12G01450, OBART02G11210, OBART10G00970, OBART08G07430, OBART11G15970, EPlOBAG00000000402, OBART02G11300, OBART11G18930, OBART01G40910, OBART03G38440, OBART03G39940, OBART12G18910, OBART01G00400, OBART11G03750, OBART01G10050, OBART02G02130,
OBART02G05140, OBART01G44930, OBART04G18410, OBART10G10070, OBART04G18020, OBART07G08860, OBART09G18750, OBART06G18590, OBART10G13900, EPlOBAG00000002363, OBART01G05460, OBART05G04720, OBART08G04360, OBART01G31690, OBART03G33550, OBART07G05050, OBART11G13030, OBART04G12990, OBART12G05380, OBART07G07870, OBART02G08940, OBART11G09510, OBART05G27250, OBART06G03350, OBART01G08090,
OBART06G26540, OBART02G11940, OBART04G06720, OBART12G00390, OBART03G03070, OBART09G02760, OBART08G11340, OBART01G17310, OBART11G16210, OBART04G14550, EPlOBAG00000000990, OBART02G10580, OBART01G00410, EPlOBAG00000002305, OBART09G19060, OBART05G20710, OBART03G06170, OBART12G05080, OBART03G25920, OBART11G10940, OBART07G06630, OBART05G03450, OBART08G14490, OBART04G20810, OBART01G22290,
OBART10G00640, OBART07G17460, OBART01G15700, OBART03G20310, OBART01G25990, OBART03G18000, OBART01G03000, EPlOBAG00000000315, OBART04G14960, OBART12G04600, OBART07G22830, OBART08G02660, OBART01G15010, OBART01G40890, OBART06G23780, OBART11G21860, OBART02G34790, OBART05G06270, OBART11G21200, EPlOBAG00000002700, EPlOBAG00000000167, EPlOBAG00000002264, OBART02G16510, OBART03G20170, OBART11G03510,
OBART01G06240, OBART12G08860, OBART01G18600, OBART03G14710, OBART03G20750, OBART12G05500, OBART10G08370, OBART08G20990, OBART01G30520, OBART07G05710, EPlOBAG00000000751, EPlOBAG00000000094, OBART03G10590, OBART09G20000, OBART11G09050, OBART07G09210, OBART06G11290, OBART02G07260, OBART04G02420, OBART11G22080, OBART07G10670, OBART01G38120, OBART12G02200, OBART07G01820, OBART05G04800,
OBART09G16150, OBART01G26250, OBART07G23050, EPlOBAG00000001087, OBART05G26250, OBART06G06100, OBART03G16210, OBART06G15510, OBART03G23820, OBART07G16590, OBART12G00860, OBART11G01670, OBART03G21010, OBART08G10270, OBART10G05040, OBART02G21030, OBART03G00650, OBART06G09560, OBART07G04960, OBART01G42040, OBART07G07610, EPlOBAG00000001195, OBART12G10070, OBART05G14810, OBART06G08120,
OBART09G05410, OBART12G06860, OBART03G17020, OBART07G09390, OBART10G07780, OBART02G13510, OBART02G15470, OBART02G14460, OBART08G20860, OBART09G03910, OBART04G00060, OBART03G09130, OBART02G06490, OBART06G12160, OBART08G11300, EPlOBAG00000002456, OBART06G28310, OBART02G32440, OBART01G16430, OBART05G10670, OBART02G16010, OBART08G22400, OBART02G02100, OBART04G00910, OBART03G12860,
EPlOBAG00000000799, OBART04G07550, OBART02G38040, OBART02G09410, EPlOBAG00000002523, EPlOBAG00000000877, OBART02G03300, OBART10G16900, OBART11G02430, OBART08G17360, EPlOBAG00000001222, OBART02G16860, OBART03G24750, OBART10G06720, OBART09G05990, OBART02G03420, OBART04G03910, OBART06G18070, OBART07G08670, OBART09G02670, OBART12G15640, OBART11G18750, OBART05G14910, OBART04G28760, OBART11G12610,
OBART03G26540, OBART08G15410, OBART01G34930, EPlOBAG00000000763, OBART07G23370, OBART10G12320, OBART05G10750, OBART03G06060, OBART06G16640, OBART11G17060, OBART11G12130, OBART02G13680, OBART09G06930, OBART09G02780, OBART06G08300, EPlOBAG00000002368, OBART08G00660, OBART01G42030, EPlOBAG00000000183, OBART10G17810, OBART11G09820, EPlOBAG00000001246, OBART06G05950, OBART04G29910, OBART01G33340,
OBART01G22360, OBART08G01290, OBART06G24080, OBART03G38770, EPlOBAG00000002116, OBART01G28290, OBART01G44910, OBART12G05490, OBART11G00890, OBART09G10610, OBART07G19310, OBART03G33090, OBART04G07580, OBART01G30500, OBART12G12650, OBART04G09090, OBART06G20270, OBART06G00050, OBART03G02530, OBART07G23570, OBART02G01470, OBART06G20310, OBART10G18930, OBART08G03560, OBART06G09200,
OBART12G13670, OBART03G12290, OBART03G28490, OBART02G03030, EPlOBAG00000002718, EPlOBAG00000000011, OBART09G14310, OBART02G18090, OBART03G03100, OBART01G14050, OBART03G35670, OBART11G14180, OBART11G12120, OBART12G10850, OBART06G23300, OBART02G37570, OBART05G08150, OBART05G18230, EPlOBAG00000001252, OBART11G17690, OBART04G15590, OBART02G29810, OBART01G06130, OBART08G23650, OBART08G21080,
EPlOBAG00000001003, OBART03G19680, EPlOBAG00000000821, OBART03G06920, OBART09G08600, OBART07G00620, OBART08G08730, OBART06G12000, OBART07G05220, OBART11G14130, OBART01G44830, EPlOBAG00000000446, OBART01G20430, OBART06G02420, OBART01G19080, OBART07G07570, OBART01G07960, OBART11G04810, OBART01G20900, OBART05G00800, OBART01G10650, OBART12G00700, OBART07G10590, EPlOBAG00000001176, OBART05G13580,
OBART01G02250, EPlOBAG00000002392, OBART02G35400, OBART02G23750, EPlOBAG00000001280, OBART04G28680, OBART12G11590, OBART04G11080, OBART02G07060, OBART04G22890, OBART01G01280, OBART02G22800, OBART02G31650, OBART10G05940, OBART02G00350, OBART06G15350, OBART12G11890, OBART01G19960, OBART02G17560, OBART06G06510, OBART06G01430, OBART06G27460, OBART12G08350, OBART07G18290, OBART01G14540,
OBART10G07190, OBART07G09000, OBART10G08150, OBART01G05440, EPlOBAG00000001130, OBART11G23690, OBART06G25270, OBART09G04150, OBART07G22900, OBART08G11690, OBART06G16890, OBART03G08070, OBART06G03390, OBART01G15210, OBART08G14200, OBART05G22090, OBART05G12500, OBART12G09160, OBART05G12470, OBART06G08240, EPlOBAG00000001075, OBART09G17630, OBART02G17800, OBART05G20390
